# Glycosphingolipid biosynthesis - lacto and neolacto series - Cydia strobilella (spruce-seed moth)
KEGG pathway cstb00601
Organism: Cydia strobilella (spruce-seed moth) (Eukaryotes > Animals > Insects > Lepidoptera)
Genes are placed on KEGG's reference pathway by orthology. The organism may not use every step.
Class: Metabolism > Glycan biosynthesis and metabolism

Reactions
* Lc3Cer => Lc4Cer. UDP-D-galactose + Lc3Cer <=> UDP + Lc4Cer (R06006, EC 2.4.1.86). Catalysed by beta-1,3-galactosyltransferase 1: 134750980.
* Paragloboside => IV4Gala-nLc4-Cer. UDP-D-galactose + Paragloboside <=> UDP + IV4Gala-nLc4-Cer (R11375, EC 2.4.1.228). Catalysed by lactosylceramide 4-alpha-galactosyltransferase: 134743965, 134744472.
